# Enzyme classification > EC_1 oxidoreductases > EC_1.1 oxidoreductase acting on CH-OH group of donor

Organism: Amborella trichopoda
Source: MapMan bin assignment (PLAZA 5.0)

Genes assigned to this bin (49):
- ATR0068G104
- ATR0100G004
- ATR0149G024
- ATR0220G001
- ATR0317G010
- ATR0317G036
- ATR0317G100
- ATR0559G024
- ATR0559G026
- ATR0559G030
- ATR0559G036
- ATR0559G085
- ATR0559G097
- ATR0559G281
- ATR0559G314
- ATR0559G342
- ATR0579G007
- ATR0579G068
- ATR0582G287
- ATR0594G146
- ATR0598G165
- ATR0598G237
- ATR0598G283
- ATR0598G348
- ATR0605G082
- ATR0618G215
- ATR0665G374
- ATR0665G408
- ATR0665G416
- ATR0665G528
- ATR0681G019
- ATR0691G196
- ATR0705G058
- ATR0743G192
- ATR0752G097
- ATR0763G029
- ATR0763G249
- ATR0772G005
- ATR0782G027
- ATR0782G060
- ATR0782G136
- ATR0782G194
- ATR0820G096
- ATR0820G191
- ATR0820G201
- ATR0824G013
- ATR1102G040
- ATR1136G001
- ATR1152G042

Identifier: 50.1.1
Parent bin: Enzyme classification > EC_1 oxidoreductases
